Methionine and cysteine metabolism in Enterococcus faecalis ERR2230123
Subsystem of AGORA2 Enterococcus faecalis ERR2230123, a genome-scale metabolic model of Enterococcus faecalis ERR2230123, version 2.01. It holds 12 reactions and 12 genes.

- S-Adenosyl-L-homocysteine + H2O <-> Adenine + S-Ribosyl-L-homocysteine in the cytosol. S-adenosylhomocysteine nucleosidase reversible (EC 3.2.2.9), encoded by ERR2230123.contigs.RAST.CDS.1171 and ERR2230123.contigs.RAST.CDS.1171.
- S-Ribosyl-L-homocysteine -> 4,5-dihydroxy-2,3-pentanedione + L-homocysteine in the cytosol. S-ribosylhomocysteine cleavage enzyme (EC 4.4.1.21), encoded by ERR2230123.contigs.RAST.CDS.1934.
- L-homocysteine + L-serine -> L-cystathionine + H2O in the cytosol. Cystathionine Beta-Synthase (EC 4.2.1.22), encoded by ERR2230123.contigs.RAST.CDS.1510.
- L-cystathionine + H2O -> 2-Oxobutanoate + L-cysteine + Ammonium in the cytosol. Cystathionine G-Lyase (EC 4.4.1.1), encoded by ERR2230123.contigs.RAST.CDS.1509.
- L-cysteine + H2O -> Hydrogen sulfide + Ammonium + Pyruvate in the cytosol. Cysteine Desulfhydrase (EC 4.4.1.1), encoded by ERR2230123.contigs.RAST.CDS.1509 or (ERR2230123.contigs.RAST.CDS.101 or ERR2230123.contigs.RAST.CDS.107).
- O-Acetyl-L-serine + Hydrogen sulfide -> Acetate + L-cysteine + H+ in the cytosol. cysteine synthase (EC 2.5.1.47), encoded by ERR2230123.contigs.RAST.CDS.2209.
- O-Acetyl-L-serine + Reduced thioredoxin + thiosulfate(2-) <-> Acetate + L-cysteine + H+ + Sulfite + Oxidized thioredoxin in the cytosol. cysteine synthase (Thiosulfate) (EC 2.5.1.47), encoded by ERR2230123.contigs.RAST.CDS.2209.
- L-Methionine Sulfoxide + Reduced thioredoxin <-> H2O + L-methionine + Oxidized thioredoxin in the cytosol. L-methionine-S-oxide reductase, reversible (EC 1.8.4.13, 1.8.4.14), encoded by ERR2230123.contigs.RAST.CDS.2120.
- ATP + H2O + L-methionine -> S-Adenosyl-L-methionine + phosphate + Diphosphate in the cytosol. Methionine Adenosyltransferase (EC 2.5.1.6), encoded by ERR2230123.contigs.RAST.CDS.664.
- L-cystathionine + H2O -> L-homocysteine + Ammonium + Pyruvate in the cytosol. cystathionine b-lyase (EC 4.4.1.8), encoded by ERR2230123.contigs.RAST.CDS.107 or ERR2230123.contigs.RAST.CDS.101.
- Acetyl-CoA + L-serine -> O-Acetyl-L-serine + CoA in the cytosol. Serine acetyltransferase (EC 2.3.1.30), encoded by ERR2230123.contigs.RAST.CDS.1613.
- L-serine -> Ammonium + Pyruvate in the cytosol. L-Serine Ammonia-Lyase Ec:4.3.1.17, encoded by ERR2230123.contigs.RAST.CDS.1147 and ERR2230123.contigs.RAST.CDS.1148.